Urea degradation in Endobacterium cereale

Class: Nitrogen metabolism. Proteins placed by automatic annotation (unreviewed entries).

Sub-pathway: CO(2) and NH(3) from urea (urease route)
Step 1 of 1: urease (EC 3.5.1.5). Genes: ureA (GAO09_28140, A0A6A8AFM9), ureC (GAO09_28115, A0A6A8AJ63), ureB (GAO09_28130, A0A6A8AJI3)
  urea + 2 H2O + H(+) = hydrogencarbonate + 2 NH4(+) [RHEA:20557]
